Organism: Ruminobacter amylophilus. Proteins placed by automatic annotation (unreviewed entries).

Sub-pathway: D-glyceraldehyde 3-phosphate and glycerone phosphate from D-glucose
Step 2 of 4: glucose-6-phosphate isomerase (EC 5.3.1.9). Genes: pgi (SAMN02910344_02000, A0A662ZJP6)
  alpha-D-glucose 6-phosphate = beta-D-fructose 6-phosphate [RHEA:11816]
Step 3 of 4: 6-phosphofructokinase (EC 2.7.1.11). Genes: pfkA (SAMN02910344_01522, A0A662ZIZ3)
  beta-D-fructose 6-phosphate + ATP = beta-D-fructose 1,6-bisphosphate + ADP + H(+) [RHEA:16109]
Step 4 of 4: fructose-bisphosphate aldolase (EC 4.1.2.13). Genes: SAMN02910344_00623 (A0A662ZGF7)
  beta-D-fructose 1,6-bisphosphate = D-glyceraldehyde 3-phosphate + dihydroxyacetone phosphate [RHEA:14729]

Sub-pathway: D-glyceraldehyde 3-phosphate from glycerone phosphate
Step 1 of 1: triose-phosphate isomerase (EC 5.3.1.1). Genes: tpiA (SAMN02910344_01523, A0A662ZJJ0)
  D-glyceraldehyde 3-phosphate = dihydroxyacetone phosphate [RHEA:18585]

Sub-pathway: pyruvate from D-glyceraldehyde 3-phosphate
Step 2 of 5: phosphoglycerate kinase (EC 2.7.2.3). Genes: pgk (SAMN02910344_00624, A0A662ZH22)
  (2R)-3-phosphoglycerate + ATP = (2R)-3-phospho-glyceroyl phosphate + ADP [RHEA:14801]
Step 3 of 5: phosphoglycerate mutase (2,3-diphosphoglycerate-dependent) (EC 5.4.2.11); phosphoglycerate mutase (2,3-diphosphoglycerate-independent) (EC 5.4.2.12). Genes: gpmI (SAMN02910344_00511, A0A662ZG55)
  (2R)-2-phosphoglycerate = (2R)-3-phosphoglycerate [RHEA:15901]
Step 4 of 5: phosphopyruvate hydratase (EC 4.2.1.11). Genes: eno (SAMN02910344_01713, A0A662ZIL3)
  (2R)-2-phosphoglycerate = phosphoenolpyruvate + H2O [RHEA:10164]
Step 5 of 5: pyruvate kinase (EC 2.7.1.40). Genes: SAMN02910344_00357 (A0A662ZGF2), SAMN02910344_01529 (A0A662ZI22)
  pyruvate + ATP = phosphoenolpyruvate + ADP + H(+) [RHEA:18157]

Pathway: glycolysis (carbohydrate degradation) in Ruminobacter amylophilus.
